DTTP biosynthesis in Snuella sedimenti

Class: Pyrimidine metabolism. Proteins placed by automatic annotation (unreviewed entries).

Member: thymidylate synthase (EC 2.1.1.45). Genes: thyA (JF259_07540, A0A8J7IGS4)
  dUMP + (6R)-5,10-methylene-5,6,7,8-tetrahydrofolate = 7,8-dihydrofolate + dTMP [RHEA:12104]
